# Cytoskeleton in muscle cells - Setaria italica (foxtail millet)
KEGG pathway sita04820
Organism: Setaria italica (foxtail millet) (Eukaryotes > Plants > Monocots > Grass family)
Projected from a reference pathway through KEGG orthologs, so not all of it need apply to this organism.
Class: Cellular Processes > Cell motility

[Genes]
- 101759062: probable F-actin-capping protein subunit beta [K10365]
- 101781858: enolase 2 [K01689; EC 4.2.1.11]
- 101769604: enolase 1 [K01689; EC 4.2.1.11]
- 101781167: enolase 1, chloroplastic [K01689; EC 4.2.1.11]
- 101773509: cytosolic enolase 3 [K01689; EC 4.2.1.11]
- 101752649: probable AMP deaminase [K01490; EC 3.5.4.6]
- 101757820: probable AMP deaminase [K01490; EC 3.5.4.6]
- 101772181: SUN domain-containing protein 2 [K19347]
- 101764197: SUN domain-containing protein 1 [K19347]
